A KEGG organism pathway
Organism: Phocoena phocoena (harbor porpoise) (Eukaryotes > Animals > Mammals > Artiodactyla)
Genes are placed on KEGG's reference pathway by orthology. The organism may not use every step.
Only part of this genome's gene assignments is listed here.

[Interactions and regulation (reference wiring, genes placed by orthology)]
Angiotensin II activates AGTR1.
ACE2 has lost its interaction with Angiotensin (1-7).
Angiotensin (1-7) has lost its interaction with MAS1.
CYBB activates Superoxide/Hydrogen peroxide.
Superoxide/Hydrogen peroxide activates NFKB1/RELA.
NFKB1/RELA induces expression of TNF, IL6, IL1B, IL12A/IL12B, 136126820 [MMP3], MMP1, 136138040 [CCL2] and CXCL8.
TNF activates TNFRSF1A.
TNFRSF1A indirectly activates NFKBIA/NFKBIB.
HBEGF activates EGFR.
ADAM17 activates TNF, HBEGF and IL6R.
RNA has lost its interaction with the complex of RPS2 group (RPS2, RPS3, RPS3A, RPS5, RPS8, RPS9, RPS10, RPS11, RPS13, RPS14, RPS15, RPS16, RPS17, RPS18, RPS19, RPS21, RPS23, RPS24, RPS28, RPSA, 136132327 [RP-S5e], 136129353 [RP-S10e], 136143718 [RP-S13e], 136135237 [RP-S19e], 136123609 [RP-S23e], 136142839 [RP-S23e], 136134569 [RP-S26e], 136132889 [RP-S27e], 136134999 [RP-S27e], 136137690 [RP-S29e], 136142207 [RP-SAe]) + RPL3 group (RPL3, RPL3L, RPL4, RPL6, RPL7, RPL7A, RPL8, RPL9, RPL10L, RPL10, RPL10A, RPL11, RPL13, RPL13A, RPL14, RPL18, RPL18A, RPL19, RPL23A, RSL24D1, RPL24, RPL26L1, RPL26, RPL27, RPL28, RPL29, RPL30, RPL32, RPL34, RPL35, RPL35A, RPL37, RPL38, RPL36AL, RPLP0, RPLP2, 136128091 [RP-L3e], 136122383 [RP-L9e], 136121705 [RP-L11e], 136120949 [RP-L12e], 136133043 [RP-L22e], 136135180 [RP-L22e], 136135203 [RP-L22e], 136121032 [RP-L23e], 136124451 [RP-L23Ae], 136135053 [RP-L27e], 136135486 [RP-L32e], 136139032 [RP-L34e], 136131126 [RP-L44e], 136134005 [RP-L44e]).
IL6 activates IL6R.
IL6R activates IL6ST.
IL6ST activates JAK1.
JAK1 activates STAT3.
STAT3 activates NFKB1/RELA.
IL6 activates the complex of IL6R + IL6ST.
The complex of IL6R + IL6ST activates JAK1.
136143288 [IGH] binds 136132514 [FCGR2A].
136132514 [FCGR2A] activates SYK.
136132514 [FCGR2A] indirectly activates MAPK1 group (MAPK1, MAPK3, MAPK13, MAPK14, MAPK12, MAPK11).
SYK activates PIK3CB group (PIK3CB, PIK3CA, PIK3CD, PIK3R1, PIK3R2, PIK3R3) and PLCG1/PLCG2.
PLCG1/PLCG2 activates Diacylglycerol.
Diacylglycerol activates PRKCA/PRKCB/PRKCG.
TLR2/TLR4 activates MYD88.
MYD88 activates IRAK1/IRAK4.
IRAK1/IRAK4 activates TRAF6.
TRAF6 activates the complex of MAP3K7 + TAB2.
TLR7/TLR8 activates IRAK1/IRAK4.
TLR3 activates TRAF3.
TRAF3 activates the complex of IKBKE + TBK1.
The complex of IKBKE + TBK1 activates IRF3 by phosphorylation.
IRF3 induces expression of 136124273 [IFNA] group (136124273 [IFNA], 136124347 [IFNA], 136124384 [IFNA], 136124412 [IFNA], 136124413 [IFNA], 136124416 [IFNA], 136124417 [IFNA], 136124419 [IFNA], 136124433 [IFNA], 136124489 [IFNA], 136124965 [IFNA]) and IFNB1.
MAP3K7 indirectly activates MAPK9/MAPK10/MAPK8.
MAP3K7 activates CHUK/IKBKB/IKBKG by phosphorylation.
MAPK9/MAPK10/MAPK8 activates JUN/FOS by phosphorylation.
CHUK/IKBKB/IKBKG phosphorylates NFKBIB/NFKBIA.
NFKB1/RELA induces expression of NLRP3.
ISG15 binds IFIH1.
IFIH1 activates MAVS.
MAVS activates TRAF3.
RIGI activates MAVS.
CASP1 activates IL1B.
ISG15 binds IRF3.
CGAS activates Cyclic GMP-AMP.
TBK1 activates IRF3.
IFNAR1/IFNAR2 binds JAK1/TYK2.
JAK1/TYK2 activates STAT1 and STAT2 by phosphorylation.
STAT2 binds IRF9.
IRF9 induces expression of ADAR, 136132423 [OAS], MX2/136122127 [MX] and EIF2AK2.
STAT1 binds IRF9.
136143288 [IGH] binds C1QA group (C1QA, C1QB, C1R, C1S).
C1QA group activates C2 and 136128914 [C4].
CFB activates C3.
C3 activates C3AR1.
C5 activates C5 group (C5, C6, C7, C8A, C8B, C8G, C9) and C5AR1.
C5AR1 indirectly activates SELP and VWF.
C6 group (C6, C7, C8A, C8B, C8G, C9) activates C5 group.
MBL2/136136130 [MBL] activates MASP1/MASP2.
MASP1/MASP2 activates MASP1 and F2.
MASP1 activates CFD.
CFD activates C3.
F2 activates F13A1/F13B.

[Genes]
PIK3CB (136121894): phosphatidylinositol-4,5-bisphosphate 3-kinase catalytic subunit alpha/beta/delta [K00922; EC 2.7.1.153]
PIK3CA (136122218): phosphatidylinositol-4,5-bisphosphate 3-kinase catalytic subunit alpha/beta/delta [K00922; EC 2.7.1.153]
PIK3CD (136137001): phosphatidylinositol-4,5-bisphosphate 3-kinase catalytic subunit alpha/beta/delta [K00922; EC 2.7.1.153]
PLCG1 (136135729): phosphatidylinositol phospholipase C, gamma-1 [K01116; EC 3.1.4.11]
F2 (136127430): coagulation factor II (thrombin) [K01313; EC 3.4.21.5]
C1R (136130355): complement component 1, r subcomponent [K01330; EC 3.4.21.41]
C1S (136130534): complement component 1, s subcomponent [K01331; EC 3.4.21.42]
C2 (136129365): complement component 2 [K01332; EC 3.4.21.43]
CFD (136121330): complement factor D [K01334; EC 3.4.21.46]
CFB (136129364): complement factor B [K01335; EC 3.4.21.47]
CASP1 (136126316): caspase 1 [K01370; EC 3.4.22.36]
MMP1 (136126671): matrix metalloproteinase-1 (interstitial collagenase) [K01388; EC 3.4.24.7]
136126820: matrix metalloproteinase-3 (stromelysin 1, progelatinase) [K01394; EC 3.4.24.17]
NFKB1 (136123425): nuclear factor NF-kappa-B p105 subunit [K02580]
NFKBIB (136140781): NF-kappa-B inhibitor beta [K02581]
PIK3R1 (136120986): phosphoinositide-3-kinase regulatory subunit alpha/beta/delta [K02649]
PIK3R2 (136121133): phosphoinositide-3-kinase regulatory subunit alpha/beta/delta [K02649]
PIK3R3 (136139988): phosphoinositide-3-kinase regulatory subunit alpha/beta/delta [K02649]
PRKCA (136138678): classical protein kinase C alpha type [K02677; EC 2.7.11.13]
RPL10A (136129378): large subunit ribosomal protein L10Ae [K02865]
RPL10L (136118692): large subunit ribosomal protein L10e [K02866]
RPL10 (136142344): large subunit ribosomal protein L10e [K02866]
136121705: large subunit ribosomal protein L11e [K02868]
RPL11 (136122201): large subunit ribosomal protein L11e [K02868]
136120949: large ribosomal subunit protein uL11-like [K02870]
RPL13A (136140575): large subunit ribosomal protein L13Ae [K02872]
RPL13 (136140614): large subunit ribosomal protein L13e [K02873]
RPL14 (136128875): large subunit ribosomal protein L14e [K02875]
RPL18A (136120743): large subunit ribosomal protein L18Ae [K02882]
RPL18 (136140536): large subunit ribosomal protein L18e [K02883]
RPL19 (136138107): large subunit ribosomal protein L19e [K02885]
136133043: large ribosomal subunit protein eL22-like [K02891]
136135180: ribosomal protein eL22-like [K02891]
136135203: LOW QUALITY PROTEIN: ribosomal protein eL22-like 1 [K02891]
136124451: large subunit ribosomal protein L23Ae [K02893]
RPL23A (136138139): large subunit ribosomal protein L23Ae [K02893]
136121032: large ribosomal subunit protein uL14-like [K02894]
RSL24D1 (136118730): large subunit ribosomal protein L24e [K02896]
RPL24 (136122726): large subunit ribosomal protein L24e [K02896]
RPL26L1 (136120709): large subunit ribosomal protein L26e [K02898]
RPL26 (136138168): large subunit ribosomal protein L26e [K02898]
136135053: large subunit ribosomal protein L27e [K02901]
RPL27 (136138511): large subunit ribosomal protein L27e [K02901]
RPL28 (136141500): large subunit ribosomal protein L28e [K02903]
RPL29 (136129347): large subunit ribosomal protein L29e [K02905]
RPL30 (136137204): large subunit ribosomal protein L30e [K02908]
RPL32 (136129327): large ribosomal subunit protein eL32 [K02912]
136135486: large ribosomal subunit protein eL32-like [K02912]
RPL34 (136123442): large subunit ribosomal protein L34e [K02915]
136139032: large subunit ribosomal protein L34e [K02915]
RPL35A (136122506): large subunit ribosomal protein L35Ae [K02917]
RPL35 (136124594): large subunit ribosomal protein L35e [K02918]
RPL37 (136120784): large subunit ribosomal protein L37e [K02922]
RPL38 (136138383): large subunit ribosomal protein L38e [K02923]
136128091: large subunit ribosomal protein L3e [K02925]
RPL3 (136131185): large subunit ribosomal protein L3e [K02925]
RPL3L (136134483): large subunit ribosomal protein L3e [K02925]
RPL36AL (136118879): ribosomal protein eL42-like [K02929]
136131126: large ribosomal subunit protein eL42-like [K02929]
136134005: large ribosomal subunit protein eL42-like [K02929]
RPL4 (136118489): large subunit ribosomal protein L4e [K02930]
RPL6 (136132676): large subunit ribosomal protein L6e [K02934]
RPL7A (136124329): large subunit ribosomal protein L7Ae [K02936]
RPL7 (136136975): large subunit ribosomal protein L7e [K02937]
RPL8 (136137051): large subunit ribosomal protein L8e [K02938]
136122383: large subunit ribosomal protein L9e [K02940]
RPL9 (136123366): large subunit ribosomal protein L9e [K02940]
RPLP0 (136132944): large subunit ribosomal protein LP0 [K02941]
RPLP2 (136126690): large subunit ribosomal protein LP2 [K02943]
136129353: small subunit ribosomal protein S10e [K02947]
RPS10 (136130040): small subunit ribosomal protein S10e [K02947]
RPS11 (136140628): small subunit ribosomal protein S11e [K02949]
RPS13 (136126351): small subunit ribosomal protein S13e [K02953]
136143718: small subunit ribosomal protein S13e [K02953]
RPS14 (136120489): small subunit ribosomal protein S14e [K02955]
RPS15 (136120465): small subunit ribosomal protein S15e [K02958]
RPS16 (136140516): small subunit ribosomal protein S16e [K02960]
RPS17 (136118573): small subunit ribosomal protein S17e [K02962]
RPS18 (136129087): small ribosomal subunit protein uS13 [K02964]
136135237: small subunit ribosomal protein S19e [K02966]
RPS19 (136140423): small subunit ribosomal protein S19e [K02966]
RPS21 (136135506): small subunit ribosomal protein S21e [K02971]
RPS23 (136119894): small ribosomal subunit protein uS12 [K02973]
136123609: small ribosomal subunit protein uS12-like [K02973]
136142839: small ribosomal subunit protein uS12-like [K02973]
RPS24 (136136164): small subunit ribosomal protein S24e [K02974]
136134569: small ribosomal subunit protein eS26-like [K02976]
136132889: small ribosomal subunit protein eS27-like [K02978]
136134999: small ribosomal subunit protein eS27-like [K02978]
RPS28 (136121529): small subunit ribosomal protein S28e [K02979]
136137690: small ribosomal subunit protein uS14 [K02980]
RPS2 (136134675): small subunit ribosomal protein S2e [K02981]
RPS3A (136123109): small ribosomal subunit protein eS1 [K02984]
RPS3 (136126393): small ribosomal subunit protein uS3 [K02985]
136132327: small subunit ribosomal protein S5e [K02989]
RPS5 (136140728): small subunit ribosomal protein S5e [K02989]
RPS8 (136123884): small subunit ribosomal protein S8e [K02995]
RPS9 (136141495): small subunit ribosomal protein S9e [K02997]
RPSA (136129441): small subunit ribosomal protein SAe [K02998]
136142207: small subunit ribosomal protein SAe [K02998]
TNF (136130037): (RefSeq) tumor necrosis factor [K03156]
TNFRSF1A (136130956): (RefSeq) tumor necrosis factor receptor superfamily member 1A [K03158]
TRAF3 (136118115): TNF receptor-associated factor 3 [K03174]
TRAF6 (136126845): TNF receptor-associated factor 6 [K03175; EC 2.3.2.27]
VWF (136131511): von Willebrand factor [K03900]
FGA (136123695): fibrinogen alpha chain [K03903]
FGB (136123294): fibrinogen beta chain [K03904]
FGG (136123436): fibrinogen gamma chain [K03905]
F13B (136125436): coagulation factor XIII B polypeptide [K03906]
F13A1 (136129160): coagulation factor XIII A1 polypeptide [K03917; EC 2.3.2.13]
C1QA (136136797): complement C1q subcomponent subunit A [K03986]
C1QB (136134715): complement C1q subcomponent subunit B [K03987]
136128914: complement component 4 [K03989]
C3 (136119981): complement component 3 [K03990]
MBL2 (136136018): mannose-binding lectin [K03991]
136136130: mannose-binding lectin [K03991]
MASP1 (136122159): mannan-binding lectin serine protease 1 [K03992; EC 3.4.21.-]
MASP2 (136140949): mannan-binding lectin serine protease 2 [K03993; EC 3.4.21.104]
C5 (136124568): complement component 5 [K03994]
C6 (136120555): complement component 6 [K03995]
C7 (136120146): complement component 7 [K03996]
C8A (136132951): complement component 8 subunit alpha [K03997]
C8B (136123077): complement component 8 subunit beta [K03998]
C8G (136125173): complement component 8 subunit gamma [K03999]
C9 (136121267): complement component 9 [K04000]
C3AR1 (136130343): C3a anaphylatoxin chemotactic receptor [K04009]
C5AR1 (136140200): C5a anaphylatoxin chemotactic receptor 1 [K04010]
AGTR1 (136122485): angiotensin II receptor type 1 [K04166]
MAS1 (136132323): proto-oncogene Mas [K04303]
EGFR (136127833): epidermal growth factor receptor [K04361; EC 2.7.10.1]
MAPK1 (136133325): mitogen-activated protein kinase 1/3 [K04371; EC 2.7.11.24]
MAPK3 (136134400): mitogen-activated protein kinase 1/3 [K04371; EC 2.7.11.24]
FOS (136117901): proto-oncogene protein c-fos [K04379]
TAB2 (136132164): TAK1-binding protein 2 [K04404]
MAP3K7 (136131753): mitogen-activated protein kinase kinase kinase 7 [K04427; EC 2.7.11.25]
MAPK9 (136120654): mitogen-activated protein kinase 8/9/10 (c-Jun N-terminal kinase) [K04440; EC 2.7.11.24]
MAPK10 (136123458): mitogen-activated protein kinase 8/9/10 (c-Jun N-terminal kinase) [K04440; EC 2.7.11.24]
MAPK8 (136136253): mitogen-activated protein kinase 8/9/10 (c-Jun N-terminal kinase) [K04440; EC 2.7.11.24]
MAPK13 (136129974): p38 MAP kinase [K04441; EC 2.7.11.24]
MAPK14 (136129975): p38 MAP kinase [K04441; EC 2.7.11.24]
MAPK12 (136131549): p38 MAP kinase [K04441; EC 2.7.11.24]
MAPK11 (136131550): p38 MAP kinase [K04441; EC 2.7.11.24]
JUN (136124869): transcription factor AP-1 [K04448]
CHUK (136136679): inhibitor of nuclear factor kappa-B kinase subunit alpha [K04467; EC 2.7.11.10]
IL1B (136134031): (RefSeq) interleukin-1 beta isoform X1 [K04519]
STAT3 (136139003): signal transducer and activator of transcription 3 [K04692]
IRF9 (136118548): interferon regulatory factor 9 [K04693]
MYD88 (136129933): myeloid differentiation primary response protein MyD88 [K04729]
IRAK1 (136142419): interleukin-1 receptor-associated kinase 1 [K04730; EC 2.7.11.1]
IRAK4 (136131587): interleukin-1 receptor-associated kinase 4 [K04733; EC 2.7.11.1]
NFKBIA (136117989): NF-kappa-B inhibitor alpha [K04734]
RELA (136127446): transcription factor p65 [K04735]
IL6R (136137436): (RefSeq) interleukin-6 receptor subunit alpha [K05055]
IL6ST (136120094): (RefSeq) interleukin-6 receptor subunit beta isoform X1 [K05060]
IFNAR1 (136122155): (RefSeq) interferon alpha/beta receptor 1 isoform X1 [K05130]
IFNAR2 (136122351): (RefSeq) interferon alpha/beta receptor 2 [K05131]
TLR3 (136141761): toll-like receptor 3 [K05401]
TLR7 (136142524): toll-like receptor 7 [K05404]
IL6 (136128097): (RefSeq) interleukin-6 isoform X1 [K05405]
IL12A (136122922): (RefSeq) interleukin-12 subunit alpha [K05406]
TBK1 (136130419): TANK-binding kinase 1 [K05410; EC 2.7.11.10]
IRF3 (136141065): interferon regulatory factor 3 [K05411]
136124273: interferon alpha-1-like [K05414]
136124347: interferon alpha-1-like [K05414]
136124384: interferon alpha-5-like [K05414]
136124412: interferon alpha-1-like [K05414]
136124413: interferon alpha-1-like [K05414]
136124416: interferon alpha-1-like [K05414]
136124417: interferon alpha-1-like [K05414]
136124419: interferon alpha-1-like [K05414]
136124433: interferon alpha-1-like [K05414]
136124489: interferon alpha-1-like [K05414]
136124965: interferon alpha-1-like [K05414]
IFNB1 (136124478): (RefSeq) interferon beta [K05415]
CSF3 (136138480): (RefSeq) granulocyte colony-stimulating factor [K05423]
IL12B (136119957): (RefSeq) interleukin-12 subunit beta [K05425]
CSF2 (136120053): (RefSeq) granulocyte-macrophage colony-stimulating factor [K05427]
IL2 (136123467): (RefSeq) interleukin-2 [K05429]
SYK (136124155): spleen tyrosine kinase [K05855; EC 2.7.10.2]
PLCG2 (136140438): phosphatidylinositol phospholipase C, gamma-2 [K05859; EC 3.1.4.11]
ADAM17 (136134121): disintegrin and metalloproteinase domain-containing protein 17 [K06059; EC 3.4.24.86]
136132514: low affinity immunoglobulin gamma Fc receptor II-a [K06472]
SELP (136142794): selectin, platelet [K06496]
NRP1 (136119328): neuropilin 1 [K06724]
136143288: immunoglobulin heavy chain [K06856]
IKBKB (136141826): inhibitor of nuclear factor kappa-B kinase subunit beta [K07209; EC 2.7.11.10]
IKBKG (136142403): inhibitor of nuclear factor kappa-B kinase subunit gamma [K07210]
IKBKE (136124782): inhibitor of nuclear factor kappa-B kinase subunit epsilon [K07211; EC 2.7.11.10]
HBEGF (136121227): heparin-binding EGF-like growth factor [K08523]
TMPRSS2 (136122290): transmembrane protease serine 2 [K09633; EC 3.4.21.122]
ACE2 (136142352): angiotensin-converting enzyme 2 [K09708; EC 3.4.17.23]
CXCL8 (136123330): (RefSeq) interleukin-8 [K10030]
TLR2 (136123285): toll-like receptor 2 [K10159]
TLR4 (136124689): toll-like receptor 4 [K10160]
TLR8 (136142449): toll-like receptor 8 [K10170]
JAK1 (136123211): Janus kinase 1 [K11217; EC 2.7.10.2]
TYK2 (136121704): non-receptor tyrosine-protein kinase TYK2 [K11219; EC 2.7.10.2]
STAT1 (136126109): signal transducer and activator of transcription 1 [K11220]
STAT2 (136130942): signal transducer and activator of transcription 2 [K11221]
ISG15 (136133326): ubiquitin cross-reactive protein [K12159]
RIGI (136124106): ATP-dependent RNA helicase DDX58 [K12646; EC 5.6.2.6]
IFIH1 (136125806): interferon-induced helicase C domain-containing protein 1 [K12647; EC 5.6.2.6]
MAVS (136134868): mitochondrial antiviral-signaling protein [K12648]
CXCL10 (136123501): (RefSeq) C-X-C motif chemokine 10 [K12671]
NLRP3 (136119913): NACHT, LRR and PYD domains-containing protein 3 [K12800]
ADAR (136137501): double-stranded RNA-specific adenosine deaminase [K12968; EC 3.5.4.37]
136132423: 2'-5'-oligoadenylate synthase 1-like [K14216; EC 2.7.7.84]
136138040: C-C motif chemokine 2 [K14624]
MX2 (136122126): interferon-induced GTP-binding protein Mx [K14754]
136122127: interferon-induced GTP-binding protein Mx [K14754]
EIF2AK2 (136133790): eukaryotic translation initiation factor 2-alpha kinase 2 [K16195; EC 2.7.11.1]
CGAS (136132094): cyclic GMP-AMP synthase [K17834; EC 2.7.7.86]
PRKCB (136134693): classical protein kinase C beta type [K19662; EC 2.7.11.13]
PRKCG (136141461): classical protein kinase C gamma type [K19663; EC 2.7.11.13]
CYBB (136143101): NADPH oxidase 2 [K21421; EC 1.-.-.-]

This pathway is Coronavirus disease - COVID-19 - Phocoena phocoena (harbor porpoise).
KEGG pathway pphc05171
Class: Human Diseases > Infectious disease: viral
